D-Amino acid metabolism - Bordetella bronchialis
KEGG pathway bbro00470
Organism: Bordetella bronchialis (Prokaryotes > Bacteria > Betaproteobacteria > Bordetella)
Projected from a reference pathway through KEGG orthologs, so not all of it need apply to this organism.
Class: Metabolism > Metabolism of other amino acids

Hydroxyproline degradation, trans-4-hydroxy-L-proline => 2-oxoglutarate (module M00948, partly present)
(1) Hydroxyproline <=> cis-4-Hydroxy-D-proline (R03296, EC 5.1.1.8). Catalysed by 4-hydroxyproline epimerase: BAU06_08035.
(2) cis-4-Hydroxy-D-proline => 1-Pyrroline-4-hydroxy-2-carboxylate. Reaction R11428. No gene is listed for this step.
(3) 1-Pyrroline-4-hydroxy-2-carboxylate => 2,5-Dioxopentanoate. 1-Pyrroline-4-hydroxy-2-carboxylate + H2O <=> 2,5-Dioxopentanoate + Ammonia (R02280, EC 3.5.4.22). Catalysed by 1-pyrroline-4-hydroxy-2-carboxylate deaminase: BAU06_21900.
(4) 2,5-Dioxopentanoate => 2-Oxoglutarate. 2,5-Dioxopentanoate + NADP+ + H2O <=> 2-Oxoglutarate + NADPH + H+ (R00264, EC 1.2.1.26). Catalysed by 2,5-dioxopentanoate dehydrogenase: BAU06_08290.

Further reactions
  D-Ornithine <=> 5-Amino-2-oxopentanoic acid. D-Ornithine + 2-Oxo acid <=> 5-Amino-2-oxopentanoic acid + D-Amino acid (R02459, EC 2.6.1.21). Catalysed by D-alanine transaminase: BAU06_24625.
  D-Arginine <=> 5-Guanidino-2-oxopentanoate. D-Arginine + 2-Oxo acid <=> 5-Guanidino-2-oxopentanoate + D-Amino acid (R02924, EC 2.6.1.21). Catalysed by D-alanine transaminase: BAU06_24625.
  L-Alanine <=> D-Alanine (R00401, EC 5.1.1.1). Catalysed by alanine racemase: BAU06_03265, BAU06_14130, BAU06_17115.
  D-Alanine <=> Pyruvate. D-Alanine + 2-Oxoglutarate <=> Pyruvate + D-Glutamate (R01148, EC 2.6.1.21). Catalysed by D-alanine transaminase: BAU06_24625.
  D-Alanine => D-Alanyl-D-alanine. ATP + 2 D-Alanine <=> ADP + Orthophosphate + D-Alanyl-D-alanine (R01150, EC 6.3.2.4). Catalysed by D-alanine-D-alanine ligase: BAU06_20385.
  D-Alanine <=> Pyruvate. D-Amino acid + Pyruvate <=> 2-Oxo acid + D-Alanine (R01344, EC 2.6.1.21). Catalysed by D-alanine transaminase: BAU06_24625.
  L-Aspartate <=> D-Aspartate (R00491, EC 5.1.1.13). Catalysed by aspartate racemase: BAU06_11795.
  D-Glutamate => UDP-N-acetylmuramoyl-L-alanyl-D-glutamate. ATP + UDP-N-acetylmuramoyl-L-alanine + D-Glutamate <=> ADP + Orthophosphate + UDP-N-acetylmuramoyl-L-alanyl-D-glutamate (R02783, EC 6.3.2.9). Catalysed by UDP-N-acetylmuramoylalanine--D-glutamate ligase: BAU06_20405.
  L-Glutamate <=> D-Glutamate (R00260, EC 5.1.1.3). Catalysed by glutamate racemase: BAU06_25310.
  D-Serine <=> Pyruvate. D-Serine <=> Pyruvate + Ammonia (R00221, EC 4.3.1.18). Catalysed by D-serine dehydratase: BAU06_13465, BAU06_19485.
  D-Phenylalanine => Phenylpyruvate. D-Phenylalanine + H2O + Quinone <=> Phenylpyruvate + Ammonia + Hydroquinone (R01374, EC 1.4.5.1). Catalysed by D-amino-acid dehydrogenase: BAU06_03260, BAU06_06490, BAU06_08690, BAU06_10120.
  D-Phenylalanine <=> Phenylpyruvate. D-Phenylalanine + 2-Oxoglutarate <=> Phenylpyruvate + D-Glutamate (R01582, EC 2.6.1.21). Catalysed by D-alanine transaminase: BAU06_24625.
  L-Proline <=> D-Proline (R01255, EC 5.1.1.4). Catalysed by proline racemase: BAU06_14295.
  D-Threonine <=> Acetaldehyde + Glycine. D-Threonine <=> Glycine + Acetaldehyde (R08195, EC 4.1.2.42). Catalysed by D-threonine aldolase: BAU06_00460.
  LL-2,6-Diaminoheptanedioate <=> meso-2,6-Diaminoheptanedioate (R02735, EC 5.1.1.7). Catalysed by diaminopimelate epimerase: BAU06_24525.
  meso-2,6-Diaminoheptanedioate => L-Lysine. meso-2,6-Diaminoheptanedioate <=> L-Lysine + CO2 (R00451, EC 4.1.1.20). Catalysed by diaminopimelate decarboxylase: BAU06_25380.
  D-Lysine => 6-Amino-2-oxohexanoate. D-Lysine + 2-Oxo acid <=> 6-Amino-2-oxohexanoate + D-Amino acid (R02851, EC 2.6.1.21). Catalysed by D-alanine transaminase: BAU06_24625.
